Aromatic amino acid biosynthesis in Alloyangia pacifica YSBP01

Genome GCF_003111685.1 (Alphaproteobacteria); 17 of 23 orthologous groups present.

- AroG2, 3-deoxy-D-arabino-heptulosonate 7-phosphate (DAHP) synthase (COG3200; EC 2.5.1.54): CEW88_RS07510 (WP_108965585.1, 456 aa)
  D-erythrose 4-phosphate + phosphoenolpyruvate + H2O = 7-phospho-2-dehydro-3-deoxy-D-arabino-heptonate + phosphate
- AroB, 3-dehydroquinate synthetase (COG0337; EC 4.2.3.4): CEW88_RS08375 (WP_254694370.1, 376 aa), CEW88_RS14850 (WP_108968422.1, 647 aa)
  7-phospho-2-dehydro-3-deoxy-D-arabino-heptonate = 3-dehydroquinate + phosphate
- AroQ, 3-dehydroquinate dehydratase (COG0757; EC 4.2.1.10): CEW88_RS07390 (WP_108965541.1, 145 aa)
  3-dehydroquinate = 3-dehydroshikimate + H2O
- AroE, Shikimate 5-dehydrogenase (COG0169; EC 1.1.1.25): CEW88_RS00615 (WP_108964225.1, 276 aa), CEW88_RS17030 (WP_108969144.1, 300 aa), CEW88_RS22715 (WP_108970666.1, 283 aa), CEW88_RS23250 (WP_108970764.1, 265 aa)
  shikimate + NADP(+) = 3-dehydroshikimate + NADPH + H(+)
- AroK, Shikimate kinase (COG0703; EC 2.7.1.71): CEW88_RS08380 (WP_108965870.1, 189 aa)
  shikimate + ATP = 3-phosphoshikimate + ADP + H(+)
- AroA, 5-enolpyruvylshikimate-3-phosphate synthase (COG0128; EC 2.5.1.19): CEW88_RS14660 (WP_108968363.1, 448 aa)
  3-phosphoshikimate + phosphoenolpyruvate = 5-O-(1-carboxyvinyl)-3-phosphoshikimate + phosphate
- AroC, Chorismate synthase (COG0082; EC 4.2.3.5): CEW88_RS11705 (WP_108966988.1, 366 aa)
  5-O-(1-carboxyvinyl)-3-phosphoshikimate = chorismate + phosphate
- PheA, Chorismate mutase (COG1605; EC 5.4.99.5): CEW88_RS01845 (WP_092427867.1, 98 aa), CEW88_RS13270 (WP_108967909.1, 98 aa)
  chorismate = prephenate
- PheA2, Prephenate dehydratase (COG0077; EC 4.2.1.51): CEW88_RS10470 (WP_108966577.1, 277 aa)
  prephenate + H(+) = 3-phenylpyruvate + CO2 + H2O
- TyrA, Prephenate dehydrogenase (COG0287; EC 1.3.1.12): CEW88_RS01125 (WP_108964308.1, 307 aa)
  prephenate + NAD(+) = 3-(4-hydroxyphenyl)pyruvate + CO2 + NADH
- TrpE, Anthranilate/para-aminobenzoate synthases component I (COG0147): CEW88_RS04625 (WP_108964893.1, 378 aa), CEW88_RS07620 (WP_108965621.1, 504 aa)
- PabA, Anthranilate/para-aminobenzoate synthase component II (glutamine amidotransferase) (COG0512): CEW88_RS24455 (WP_159099571.1, 193 aa)
- TrpD, Anthranilate phosphoribosyltransferase glycosyltransferase domain (COG0547; EC 2.4.2.18): CEW88_RS07665 (WP_108965633.1, 340 aa)
  N-(5-phospho-beta-D-ribosyl)anthranilate + diphosphate = 5-phospho-alpha-D-ribose 1-diphosphate + anthranilate
- TrpF, Phosphoribosylanthranilate isomerase (COG0135; EC 5.3.1.24): CEW88_RS10955 (WP_108966735.1, 222 aa)
  N-(5-phospho-beta-D-ribosyl)anthranilate = 1-(2-carboxyphenylamino)-1-deoxy-D-ribulose 5-phosphate
- TrpC, Indole-3-glycerol phosphate synthase (COG0134; EC 4.1.1.48): CEW88_RS07675 (WP_108965637.1, 267 aa)
  1-(2-carboxyphenylamino)-1-deoxy-D-ribulose 5-phosphate + H(+) = (1S,2R)-1-C-(indol-3-yl)glycerol 3-phosphate + CO2 + H2O
- TrpA, Tryptophan synthase alpha chain (COG0159; EC 4.2.1.20): CEW88_RS03605 (WP_108964721.1, 263 aa)
  (1S,2R)-1-C-(indol-3-yl)glycerol 3-phosphate + L-serine = D-glyceraldehyde 3-phosphate + L-tryptophan + H2O
- TrpB, Tryptophan synthase beta chain (COG0133; EC 4.2.1.20): CEW88_RS15045 (WP_108968497.1, 406 aa)
  (1S,2R)-1-C-(indol-3-yl)glycerol 3-phosphate + L-serine = D-glyceraldehyde 3-phosphate + L-tryptophan + H2O
Not found in this genome: AroGA (COG2876), AroG1 (COG0722), AroD (COG0710), AroK2 (COG1685), AroH (COG4401), TrpB2 (COG1350)
